# Vesicle trafficking > ER export trafficking > vesicle tethering > TRAPP-I tethering complex > component TRAPPC3/BET3

Organism: Chlamydomonas reinhardtii
Source: MapMan bin assignment (PLAZA 5.0)

Genes assigned to this bin (1):
- CHLRE_03g145607v5 (uncharacterized protein)

Identifier: 22.1.3.1.3
Parent bin: Vesicle trafficking > ER export trafficking > vesicle tethering > TRAPP-I tethering complex
